# Coenzyme metabolism > chlorophyll metabolism > chlorophyll biosynthesis > Mg-protoporphyrin IX monomethylester cyclase complex

Organism: Glycine max
Source: MapMan bin assignment (PLAZA 5.0)

Coenzyme metabolism > chlorophyll metabolism > chlorophyll biosynthesis > Mg-protoporphyrin IX monomethylester cyclase complex > catalytic component CRD1 (2):
LOC100527925, LOC100805393

Coenzyme metabolism > chlorophyll metabolism > chlorophyll biosynthesis > Mg-protoporphyrin IX monomethylester cyclase complex > scaffolding component LCAA (2):
LOC100807863, LOC100778483

Identifier: 7.13.1.3
Parent bin: Coenzyme metabolism > chlorophyll metabolism > chlorophyll biosynthesis
Child terms with annotated genes: Coenzyme metabolism > chlorophyll metabolism > chlorophyll biosynthesis > Mg-protoporphyrin IX monomethylester cyclase complex > catalytic component CRD1 (2); Coenzyme metabolism > chlorophyll metabolism > chlorophyll biosynthesis > Mg-protoporphyrin IX monomethylester cyclase complex > scaffolding component LCAA (2)
